Pathway: RNA polymerase - Naumovozyma dairenensis
KEGG pathway ndi03020
Organism: Naumovozyma dairenensis (Eukaryotes > Fungi > Ascomycetes > Saccharomycetes)
The steps and any description are KEGG's general ones. This genome's genes are matched to them by orthology.
Class: Genetic Information Processing > Transcription

Genes:
- NDAI0C01250 (NDAI_0C01250): hypothetical protein [K03010; EC 2.7.7.6]
- NDAI0A02130 (NDAI_0A02130): hypothetical protein [K03006; EC 2.7.7.6]
- NDAI0G02000 (NDAI_0G02000): hypothetical protein [K03011]
- NDAI0C02670 (NDAI_0C02670): hypothetical protein [K03008]
- NDAI0A01080 (NDAI_0A01080): hypothetical protein [K03012]
- NDAI0A04230 (NDAI_0A04230): hypothetical protein [K03015]
- NDAI0I01090 (NDAI_0I01090): hypothetical protein [K03017]
- NDAI0E01550 (NDAI_0E01550): hypothetical protein [K03021; EC 2.7.7.6]
- NDAI0C01620 (NDAI_0C01620): hypothetical protein [K03018; EC 2.7.7.6]
- NDAI0F02750 (NDAI_0F02750): hypothetical protein [K03020]
- NDAI0A04770 (NDAI_0A04770): hypothetical protein [K03027]
- NDAI0J00120 (NDAI_0J00120): hypothetical protein [K03023]
- NDAI0A02030 (NDAI_0A02030): hypothetical protein [K03026]
- NDAI0B05100 (NDAI_0B05100): hypothetical protein [K14721]
- NDAI0G05030 (NDAI_0G05030): hypothetical protein [K03025]
- NDAI0F03050 (NDAI_0F03050): hypothetical protein [K03024]
- NDAI0C03770 (NDAI_0C03770): hypothetical protein [K03022]
- NDAI0C03040 (NDAI_0C03040): hypothetical protein [K25304]
- NDAI0A05630 (NDAI_0A05630): hypothetical protein [K03019]
- NDAI0G03600 (NDAI_0G03600): hypothetical protein [K03002; EC 2.7.7.6]
- NDAI0H01200 (NDAI_0H01200): hypothetical protein [K02999; EC 2.7.7.6]
- NDAI0A03990 (NDAI_0A03990): hypothetical protein [K03000]
- NDAI0J00900 (NDAI_0J00900): hypothetical protein [K03001]
- NDAI0A01060 (NDAI_0A01060): hypothetical protein [K03003]
- NDAI0E03880 (NDAI_0E03880): hypothetical protein [K03004]
- NDAI0F03990 (NDAI_0F03990): hypothetical protein [K03005]
- NDAI0A06960 (NDAI_0A06960): hypothetical protein [K03013]
- NDAI0J00150 (NDAI_0J00150): hypothetical protein [K03014]
- NDAI0E01380 (NDAI_0E01380): hypothetical protein [K03016]
- NDAI0H03680 (NDAI_0H03680): hypothetical protein [K03009]
- NDAI0E01530 (NDAI_0E01530): hypothetical protein [K03007]
